L-tryptophan degradation via kynurenine pathway in Streptomyces sviceus ATCC 29083

Class: Amino-acid degradation. Proteins placed by automatic annotation (unreviewed entries).

Sub-pathway: L-kynurenine from L-tryptophan
Step 1 of 2: tryptophan 2,3-dioxygenase (EC 1.13.11.11). Genes: kynA (SSEG_09471, B5HYA3)
  L-tryptophan + O2 = N-formyl-L-kynurenine [RHEA:24536]
